Organism: Lasallia pustulata. Proteins placed by automatic annotation (unreviewed entries).

Member: molybdopterin synthase (EC 2.8.1.12). Genes: cnxH (A0A1W5D5K7)
  2 [molybdopterin-synthase sulfur-carrier protein]-C-terminal-Gly-aminoethanethioate + cyclic pyranopterin phosphate + H2O = molybdopterin + 2 [molybdopterin-synthase sulfur-carrier protein]-C-terminal Gly-Gly + 2 H(+) [RHEA:26333]
Member: molybdopterin molybdotransferase (EC 2.10.1.1); molybdopterin adenylyltransferase (EC 2.7.7.75). Genes: A0A1W5DB39
  adenylyl-molybdopterin + molybdate = Mo-molybdopterin + AMP + H(+) [RHEA:35047]
  molybdopterin + ATP + H(+) = adenylyl-molybdopterin + diphosphate [RHEA:31331]
Member: molybdopterin-synthase adenylyltransferase (EC 2.7.7.80); molybdopterin synthase sulfurtransferase (EC 2.8.1.11). Genes: uba4 (A0A1W5CV37)
  [molybdopterin-synthase sulfur-carrier protein]-C-terminal Gly-Gly + ATP + H(+) = [molybdopterin-synthase sulfur-carrier protein]-C-terminal Gly-Gly-AMP + diphosphate [RHEA:43616]
  [molybdopterin-synthase sulfur-carrier protein]-C-terminal Gly-Gly-AMP + S-sulfanyl-L-cysteinyl-[cysteine desulfurase] + AH2 = [molybdopterin-synthase sulfur-carrier protein]-C-terminal-Gly-aminoethanethioate + L-cysteinyl-[cysteine desulfurase] + A + AMP + 2 H(+) [RHEA:48612]
Other members. Genes: cnxG (A0A1W5CTC5)

Pathway: molybdopterin biosynthesis (cofactor biosynthesis) in Lasallia pustulata.
